L-cysteine biosynthesis in Streptomyces shenzhenensis

Class: Amino-acid biosynthesis. Proteins placed by automatic annotation (unreviewed entries).

Sub-pathway: L-cysteine from L-homocysteine and L-serine
Step 1 of 2: cystathionine beta-synthase (EC 4.2.1.22). Genes: CTZ28_18105 (A0A3M0I992)
  L-homocysteine + L-serine = L,L-cystathionine + H2O [RHEA:10112]
